Pathway: Biotin metabolism - Candidatus Megaera polyxenophila
KEGG pathway mpoy00780
Organism: Candidatus Megaera polyxenophila (Prokaryotes > Bacteria > Alphaproteobacteria > Megaera)
Genes are placed on KEGG's reference pathway by orthology. The organism may not use every step.
Only part of this genome's gene assignments is listed here.
Class: Metabolism > Metabolism of cofactors and vitamins

[Reactions]
* Malonyl-[acp] methyl ester => 3-Ketoglutaryl-[acp] methyl ester. Malonyl-[acp] methyl ester + Malonyl-[acyl-carrier protein] <=> 3-Ketoglutaryl-[acp] methyl ester + CO2 + Acyl-carrier protein (R10115, EC 2.3.1.179). Catalysed by 3-oxoacyl-[acyl-carrier-protein] synthase II: fabF (N3Z16_08015).
* Glutaryl-[acp] methyl ester => 3-Ketopimeloyl-[acp] methyl ester. Glutaryl-[acp] methyl ester + Malonyl-[acyl-carrier protein] <=> 3-Ketopimeloyl-[acp] methyl ester + CO2 + Acyl-carrier protein (R10119, EC 2.3.1.179). Catalysed by 3-oxoacyl-[acyl-carrier-protein] synthase II: fabF.
